Organism: Isoptericola jiangsuensis. Proteins placed by automatic annotation (unreviewed entries).

Other members. Genes: ATJ88_1917 (A0A2A9EWX2), ATJ88_1472 (A0A2A9EWZ8)

Pathway: phospholipid metabolism (lipid metabolism) in Isoptericola jiangsuensis.
